Butanoate metabolism - Periweissella cryptocerci
KEGG pathway wei00650
Organism: Periweissella cryptocerci (Prokaryotes > Bacteria > Bacilli > Periweissella)
Projected from a reference pathway through KEGG orthologs, so not all of it need apply to this organism.
Only part of this genome's gene assignments is listed here.
Class: Metabolism > Carbohydrate metabolism

Reactions
Acetyl-CoA <=> Acetoacetyl-CoA. 2 Acetyl-CoA <=> CoA + Acetoacetyl-CoA (R00238, EC 2.3.1.9). Catalysed by acetyl-CoA C-acetyltransferase: EQG49_01355.
Acetoacetyl-CoA + Acetyl-CoA => (S)-3-Hydroxy-3-methylglutaryl-CoA. (S)-3-Hydroxy-3-methylglutaryl-CoA + CoA <=> Acetyl-CoA + H2O + Acetoacetyl-CoA (R01978, EC 2.3.3.10). Catalysed by hydroxymethylglutaryl-CoA synthase: EQG49_00895.
L-Glutamate => 4-Aminobutanoate. L-Glutamate <=> 4-Aminobutanoate + CO2 (R00261, EC 4.1.1.15). Catalysed by glutamate decarboxylase: EQG49_07665.
Pyruvate => (S)-2-Acetolactate. (S)-2-Acetolactate + CO2 <=> 2 Pyruvate (R00226, EC 2.2.1.6). Catalysed by acetolactate synthase I/II/III large subunit: alsS (EQG49_06685).
(S)-2-Acetolactate => (R)-Acetoin. (S)-2-Acetolactate <=> (R)-Acetoin + CO2 (R02948, EC 4.1.1.5). Catalysed by acetolactate decarboxylase: budA (EQG49_06690).
(R)-Acetoin <=> (R,R)-Butane-2,3-diol. (R,R)-Butane-2,3-diol + NAD+ <=> (R)-Acetoin + NADH + H+ (R02946, EC 1.1.1.4). Catalysed by meso-butanediol dehydrogenase / (S,S)-butanediol dehydrogenase / diacetyl reductase: EQG49_07255.
Diacetyl => (R)-Acetoin. (R)-Acetoin + NAD+ <=> Diacetyl + NADH + H+ (R02855, EC 1.1.1.303). Catalysed by meso-butanediol dehydrogenase / (S,S)-butanediol dehydrogenase / diacetyl reductase: EQG49_07255.
Diacetyl => (S)-Acetoin. Diacetyl + NADH + H+ <=> (S)-Acetoin + NAD+ (R09078, EC 1.1.1.304). Catalysed by meso-butanediol dehydrogenase / (S,S)-butanediol dehydrogenase / diacetyl reductase: EQG49_07255.
(S)-Acetoin <=> (S,S)-Butane-2,3-diol. (S,S)-Butane-2,3-diol + NAD+ <=> (S)-Acetoin + NADH + H+ (R03707, EC 1.1.1.76). Catalysed by meso-butanediol dehydrogenase / (S,S)-butanediol dehydrogenase / diacetyl reductase: EQG49_07255.
Butanal => Butanoyl-CoA. Butanal + CoA + NAD+ <=> Butanoyl-CoA + NADH + H+ (R01172, EC 1.2.1.10). Catalysed by acetaldehyde dehydrogenase / alcohol dehydrogenase: adhE (EQG49_09640).
meso-2,3-Butanediol <=> (R)-Acetoin. meso-2,3-Butanediol + NAD+ <=> (R)-Acetoin + NADH + H+ (R10505, EC 1.1.1.-). Catalysed by meso-butanediol dehydrogenase / (S,S)-butanediol dehydrogenase / diacetyl reductase: EQG49_07255.
